Gut microbiome atlas model msp_1601: One carbon pool by folate
Organism: unclassified Clostridium (metagenomic species pangenome msp_1601)
10 reactions.
The model file names no subsystems; reactions are grouped by the subsystem or pathway that their identifiers have in BiGG, VMH, KEGG or MetaCyc, so a group may be only a fragment of its pathway.

- NADH + H+ + Dihydrofolate -> NAD + Tetrahydrofolate in the cytosol. 5,6,7,8-Tetrahydrofolate:NAD+ oxidoreductase (EC 1.5.1.3), no gene assigned.
- ATP + Formate + Tetrahydrofolate -> ADP + Phosphate + 10-Formyltetrahydrofolate in the cytosol. Formate:tetrahydrofolate ligase (ADP-forming) (EC 3.5.4.9, 6.3.4.3), no gene assigned.
- 10-Formyltetrahydrofolate + L-Methionyl-tRNA -> H+ + Tetrahydrofolate + N-Formylmethionyl-tRNA in the cytosol. 10-Formyltetrahydrofolate:L-methionyl-tRNA N-formyltransferase (EC 2.1.2.9), no gene assigned.
- 2 NADP + Tetrahydrofolate -> 2 NADPH + 2 H+ + Folate in the cytosol. dihydrofolate reductase (EC 1.5.1.3), no gene assigned.
- 2 NAD + Tetrahydrofolate <-> 2 NADH + 2 H+ + Folate in the cytosol. 5,6,7,8-Tetrahydrofolate:NAD+ oxidoreductase (EC 1.5.1.3), no gene assigned.
- NADPH + H+ + Dihydrofolate -> NADP + Tetrahydrofolate in the cytosol. 5,6,7,8-Tetrahydrofolate:NADP+ oxidoreductase (EC 1.5.1.3), no gene assigned.
- NAD + Dihydrofolate -> NADH + H+ + Folate in the cytosol. Dihydrofolate:NAD+ oxidoreductase (EC 1.5.1.3), no gene assigned.
- NADP + Dihydrofolate -> NADPH + H+ + Folate in the cytosol. Dihydrofolate:NADP+ oxidoreductase (EC 1.5.1.3), no gene assigned.
- H2O + 5-10-Methenyltetrahydrofolate + GAR -> 2 H+ + Tetrahydrofolate + N-Formyl-GAR in the cytosol. rxn03005 (EC 2.1.2.2), no gene assigned.
- NADH + H+ + 5-10-Methylenetetrahydrofolate -> NAD + 5-Methyltetrahydrofolate in the cytosol. 5-methyltetrahydrofolate:NAD+ oxidoreductase (EC 1.5.1.20), no gene assigned.